Fatty Acid Degradation in unclassified Saccharopolyspora (metagenomic species pangenome msp_1818)
Subsystem of Gut microbiome atlas model msp_1818, a genome-scale metabolic model of unclassified Saccharopolyspora (metagenomic species pangenome msp_1818). It holds 14 reactions.
The model file names no subsystems; reactions are grouped by the subsystem or pathway that their identifiers have in BiGG, VMH, KEGG or MetaCyc, so a group may be only a fragment of its pathway.

1. Acetyl-CoA:acetyl-CoA C-acetyltransferase (rxn00178), EC 2.3.1.16, 2.3.1.9
   CoA + Acetoacetyl-CoA -> 2 Acetyl-CoA  (cytosol)

2. Palmitoyl-CoA:oxygen 2-oxidoreductase (rxn00946), EC 1.3.3.6, 1.3.99.3, 1.3.99.13, 1.3.99.-
   FADH2 + (2E)-Hexadecenoyl-CoA -> FAD + Palmitoyl-CoA  (cytosol)

3. (S)-3-Hydroxybutanoyl-CoA:NAD+ oxidoreductase (rxn01451), EC 1.1.1.35, 1.1.1.211
   NADH + H+ + Acetoacetyl-CoA -> NAD + (S)-3-Hydroxybutyryl-CoA  (cytosol)

4. (S)-3-Hydroxybutanoyl-CoA hydro-lyase (rxn02167), EC 4.2.1.17
   (S)-3-Hydroxybutyryl-CoA <-> H2O + Crotonyl-CoA  (cytosol)

5. Butanoyl-CoA:oxygen 2-oxidoreductase (rxn00872), EC 1.3.3.6, 1.3.99.2, 1.3.99.3, 1.3.99.-
   Crotonyl-CoA + FADH2 -> FAD + Butyryl-CoA  (cytosol)

6. Glutaryl-CoA:(acceptor) 2,3-oxidoreductase (decarboxylating) (rxn01802), EC 1.3.99.7
   CO2 + Crotonyl-CoA + FADH2 -> FAD + H+ + Glutaryl-CoA  (cytosol)

7. (S)-3-Hydroxybutanoyl-CoA 3-epimerase (rxn02345), EC 5.1.2.3
   (S)-3-Hydroxybutyryl-CoA <-> (R)-3-Hydroxybutanoyl-CoA  (cytosol)

8. Octanoyl-CoA:oxygen 2-oxidoreductase (rxn02679), EC 1.3.3.6, 1.3.99.3, 1.3.99.13, 1.3.99.-
   FADH2 + (2E)-Octenoyl-CoA -> FAD + Octanoyl-CoA  (cytosol)

9. Lauroyl-CoA:(acceptor) 2,3-oxidoreductase (rxn02720), EC 1.3.3.6, 1.3.99.3, 1.3.99.13, 1.3.99.-
   FADH2 + (2E)-Dodecenoyl-CoA -> FAD + Lauroyl-CoA  (cytosol)

10. Tetradecanoyl-CoA:(acceptor) 2,3-oxidoreductase (rxn02803), EC 1.3.3.6, 1.3.99.3, 1.3.99.13, 1.3.99.-
   FADH2 + (2E)-Tetradecenoyl-CoA -> FAD + Myristoyl-CoA  (cytosol)

11. Hexanoyl-CoA:(acceptor) 2,3-oxidoreductase (rxn03251), EC 1.3.3.6, 1.3.99.2, 1.3.99.3, 1.3.99.13, 1.3.99.-
   FADH2 + (2E)-Hexenoyl-CoA -> FAD + Hexanoyl-CoA  (cytosol)

12. Decanoyl-CoA:(acceptor) 2,3-oxidoreductase (rxn03253), EC 1.3.3.6, 1.3.99.3, 1.3.99.13, 1.3.99.-
   FADH2 + (2E)-Decenoyl-CoA -> FAD + Decanoyl-CoA  (cytosol)

13. primary_alcohol:NAD+ oxidoreductase (rxn05871), EC 1.1.1.1, 1.1.1.71
   NADH + H+ + RCHO -> NAD + 1-Alcohol  (cytosol)

14. Rubredoxin:NAD+ oxidoreductase (rxn06071), EC 1.18.1.1, 1.18.1.4
   NAD + Reduced rubredoxin <-> NADH + H+ + Oxidized rubredoxin  (cytosol)